MapMan bin: Cell cycle organisation > organellar DNA replication > genome stability maintenance > regulatory factor (MSH1)
Species: Glycine max
Database: MapMan bin assignment (PLAZA 5.0)
Identifier: 13.5.8.5
Parent bin: Cell cycle organisation > organellar DNA replication > genome stability maintenance

Genes assigned to this bin (2):
- MSH1 (DNA mismatch repair protein)
- LOC100798513 (DNA mismatch repair protein MSH1, mitochondrial)
